Organism: Neoluteolibacter luteus. Proteins placed by automatic annotation (unreviewed entries).

Sub-pathway: protein N(6)-(lipoyl)lysine from octanoyl-[acyl-carrier-protein]
Step 1 of 2: lipoyl(octanoyl) transferase (EC 2.3.1.181). Genes: lipB (HHL09_25635, A0A858RRH5)
  octanoyl-[ACP] + L-lysyl-[protein] = N(6)-octanoyl-L-lysyl-[protein] + holo-[ACP] + H(+) [RHEA:17665]
Step 2 of 2: lipoyl synthase (EC 2.8.1.8). Genes: lipA (HHL09_16895, A0A858RRJ6)
  [[Fe-S] cluster scaffold protein carrying a second [4Fe-4S](2+) cluster] + N(6)-octanoyl-L-lysyl-[protein] + 2 oxidized [2Fe-2S]-[ferredoxin] + 2 S-adenosyl-L-methionine + 4 H(+) = [[Fe-S] cluster scaffold protein] + N(6)-[(R)-dihydrolipoyl]-L-lysyl-[protein] + 4 Fe(3+) + 2 hydrogen sulfide + 2 5'-deoxyadenosine + 2 L-methionine + 2 reduced [2Fe-2S]-[ferredoxin] [RHEA:16585]

Pathway: protein lipoylation via endogenous pathway (protein modification) in Neoluteolibacter luteus.
